Beta-alanine biosynthesis in Gonium pectorale

Class: Amino-acid biosynthesis. Proteins placed by automatic annotation (unreviewed entries).

Other members. Genes: GPECTOR_22g955 (A0A150GHN4)
